Organism: Saccharopolyspora aridisoli. Proteins placed by automatic annotation (unreviewed entries).

Sub-pathway: CoA from (R)-pantothenate
Step 1 of 5: pantothenate kinase (EC 2.7.1.33). Genes: coaX (E1161_13935, A0A4R4UQA1), E1161_23340 (A0A4V6PC67)
  (R)-pantothenate + ATP = (R)-4'-phosphopantothenate + ADP + H(+) [RHEA:16373]
Step 3 of 5: phosphopantothenoylcysteine decarboxylase (EC 4.1.1.36); phosphopantothenate--cysteine ligase (CTP) (EC 6.3.2.5). Genes: coaBC (E1161_25975, A0A4R4UER0)
  N-[(R)-4-phosphopantothenoyl]-L-cysteine + H(+) = (R)-4'-phosphopantetheine + CO2 [RHEA:16793]
  (R)-4'-phosphopantothenate + L-cysteine + CTP = N-[(R)-4-phosphopantothenoyl]-L-cysteine + CMP + diphosphate + H(+) [RHEA:19397]
Step 4 of 5: pantetheine-phosphate adenylyltransferase (EC 2.7.7.3). Genes: coaD (E1161_19665, A0A4R4UNM8)
  (R)-4'-phosphopantetheine + ATP + H(+) = 3'-dephospho-CoA + diphosphate [RHEA:19801]
Step 5 of 5: dephospho-CoA kinase (EC 2.7.1.24). Genes: coaE (E1161_21755, A0A4R4UGZ4)
  3'-dephospho-CoA + ATP = ADP + CoA + H(+) [RHEA:18245]

Pathway: coenzyme A biosynthesis (cofactor biosynthesis) in Saccharopolyspora aridisoli.
